Organism: Rattus norvegicus
EC: 3.2.1.52

Reactions catalysed
Chitobiose + Water => 2 N-Acetyl-D-glucosamine

Function
Responsible for the degradation of GM2 gangliosides, and a variety of other molecules containing terminal N-acetyl hexosamines, in the brain and other tissues.

Enzyme or complex: Beta-hexosaminidase subunit alpha (Hexa, UniProt Q641X3)